# Arginine and proline metabolism - Hoylesella enoeca
KEGG pathway peo00330
Organism: Hoylesella enoeca (Prokaryotes > Bacteria > Bacteroidota > Hoylesella)
Genes are placed on KEGG's reference pathway by orthology. The organism may not use every step.
Class: Metabolism > Amino acid metabolism

Reactions
- L-Arginine => Agmatine. L-Arginine <=> Agmatine + CO2 (R00566, EC 4.1.1.19). Catalysed by arginine decarboxylase: AS203_10970.
- N-Carbamoylputrescine => Putrescine. N-Carbamoylputrescine + H2O <=> Putrescine + CO2 + Ammonia (R01152, EC 3.5.1.53). Catalysed by N-carbamoylputrescine amidase: AS203_07690.
- Putrescine => N-Acetylputrescine. Acetyl-CoA + Putrescine <=> CoA + N-Acetylputrescine (R01154, EC 2.3.1.57). Catalysed by diamine N-acetyltransferase: AS203_02960.
- Agmatine => N1-[(S)-3-amino-3-carboxypropyl]agmatine. N1-[(S)-3-amino-3-carboxypropyl]agmatine + NADP+ + H2O <=> Agmatine + L-Aspartate 4-semialdehyde + NADPH + H+ (R13291, EC 1.5.1.55). Catalysed by carboxyaminopropylagmatine dehydrogenase: AS203_09670.
- N1-[(S)-3-amino-3-carboxypropyl]agmatine => N1-(3-Aminopropyl)agmatine. N1-[(S)-3-amino-3-carboxypropyl]agmatine <=> N1-(3-Aminopropyl)agmatine + CO2 (R13284, EC 4.1.1.127). Catalysed by carboxyaminopropylagmatine decarboxylase: AS203_03765.
- L-erythro-4-Hydroxyglutamate => (4R)-4-Hydroxy-2-oxoglutarate. L-erythro-4-Hydroxyglutamate + 2-Oxoglutarate <=> (4R)-4-Hydroxy-2-oxoglutarate + L-Glutamate (R05052, EC 2.6.1.1). Catalysed by aspartate aminotransferase: AS203_04045.
